Pathway: Biosynthesis of unsaturated fatty acids - Devosia algicola
KEGG pathway dag01040
Organism: Devosia algicola (Prokaryotes > Bacteria > Alphaproteobacteria > Devosia)
Genes are placed on KEGG's reference pathway by orthology. The organism may not use every step.
Class: Metabolism > Lipid metabolism

Reactions:
* Palmitoyl-CoA => Hexadecanoic acid. Palmitoyl-CoA + H2O <=> CoA + Hexadecanoic acid (R01274, EC 3.1.2.2, 3.1.2.-). Catalysed by acyl-CoA thioesterase I: PSQ19_01040; acyl-CoA thioesterase: PSQ19_08400.
